A KEGG organism pathway
Organism: Chloracidobacterium sp. MS 40/45 (Prokaryotes > Bacteria > Acidobacteriota > Chloracidobacterium)
Genes are placed on KEGG's reference pathway by orthology. The organism may not use every step.

[Reactions]
  Ammonia => L-Glutamine. ATP + L-Glutamate + Ammonia <=> ADP + Orthophosphate + L-Glutamine (R00253, EC 6.3.1.2). Catalysed by glutamine synthetase: glnA (J8C02_09815).
  L-Glutamine => L-Glutamate. 2 L-Glutamate + 2 Oxidized ferredoxin <=> L-Glutamine + 2-Oxoglutarate + 2 Reduced ferredoxin + 2 H+ (R00021, EC 1.4.7.1). Catalysed by glutamate synthase (ferredoxin): gltB (J8C02_06370).
  L-Glutamate <=> Ammonia. L-Glutamate + NAD+ + H2O <=> 2-Oxoglutarate + Ammonia + NADH + H+ (R00243, EC 1.4.1.3). Catalysed by glutamate dehydrogenase (NAD(P)+): J8C02_10235, J8C02_12390.
  L-Glutamate <=> Ammonia. L-Glutamate + NADP+ + H2O <=> 2-Oxoglutarate + Ammonia + NADPH + H+ (R00248, EC 1.4.1.3). Catalysed by glutamate dehydrogenase (NAD(P)+): J8C02_10235, J8C02_12390.
  CO2 => HCO3-. HCO3- + H+ <=> CO2 + H2O (R10092, EC 4.2.1.1). Catalysed by carbonic anhydrase: J8C02_00015, J8C02_04375.

The pathway described above: Nitrogen metabolism - Chloracidobacterium sp. MS 40/45
KEGG pathway chlo00910
Class: Metabolism > Energy metabolism
